Carotenoid biosynthesis - Parasphingorhabdus halotolerans
KEGG pathway phao00906
Organism: Parasphingorhabdus halotolerans (Prokaryotes > Bacteria > Alphaproteobacteria > Parasphingorhabdus)
Genes are placed on KEGG's reference pathway by orthology. The organism may not use every step.
Class: Metabolism > Metabolism of terpenoids and polyketides

[Lycopene biosynthesis, geranylgeranyl-PP => lycopene (module M00097, complete in this genome)]
1) Geranylgeranyl diphosphate => Prephytoene diphosphate. 2 Geranylgeranyl diphosphate <=> Diphosphate + Prephytoene diphosphate (R02065, EC 2.5.1.32). Catalysed by 15-cis-phytoene synthase: HF685_01820, HF685_04910.
2) Prephytoene diphosphate => 15-cis-Phytoene. Prephytoene diphosphate <=> Diphosphate + 15-cis-Phytoene (R04218, EC 2.5.1.32). Catalysed by 15-cis-phytoene synthase: HF685_01820, HF685_04910.
3) 15-cis-Phytoene => 15,9'-dicis-Phytofluene. Reaction R09653. No gene is listed for this step.
4) 15,9'-dicis-Phytofluene => 9,15,9'-tricis-zeta-Carotene. Reaction R09654. No gene is listed for this step.
5) 9,15,9'-tricis-zeta-Carotene => 9,9'-dicis-zeta-Carotene. Reaction R09655. No gene is listed for this step.
6) 9,9'-dicis-zeta-Carotene => 7,9,9'-tricis-Neurosporene. Reaction R09656. No gene is listed for this step.
7) 7,9,9'-tricis-Neurosporene => 7,9,7',9'-tetracis-Lycopene. Reaction R09658. No gene is listed for this step.
8) 7,9,7',9'-tetracis-Lycopene => Lycopene. Reaction R07512. No gene is listed for this step.
9) From the product of step 2: 15-cis-Phytoene => all-trans-Phytofluene. 15-cis-Phytoene + Acceptor <=> all-trans-Phytofluene + Reduced acceptor (R09692, EC 1.3.99.28, 1.3.99.29, 1.3.99.31). Catalysed by phytoene desaturase: HF685_04905.
10) all-trans-Phytofluene => all-trans-zeta-Carotene. all-trans-Phytofluene + Acceptor <=> all-trans-zeta-Carotene + Reduced acceptor (R04787, EC 1.3.99.28, 1.3.99.29, 1.3.99.31). Catalysed by phytoene desaturase: HF685_04905.
11) all-trans-zeta-Carotene => all-trans-Neurosporene. all-trans-zeta-Carotene + Reduced acceptor + Oxygen <=> all-trans-Neurosporene + 2 H2O + Acceptor (R04798, EC 1.3.99.26, 1.3.99.28, 1.3.99.31). Catalysed by phytoene desaturase: HF685_04905.
12) all-trans-Neurosporene => Lycopene. all-trans-Neurosporene + Reduced acceptor + Oxygen <=> Lycopene + Acceptor + 2 H2O (R04800, EC 1.3.99.26, 1.3.99.31). Catalysed by phytoene desaturase: HF685_04905.

[Zeaxanthin biosynthesis, lycopene => beta-carotene => zeaxanthin (module M01045, complete in this genome)]
1) Lycopene <=> gamma-Carotene (R05341, EC 5.5.1.19). Catalysed by lycopene beta-cyclase: crtY (HF685_04900).
2) gamma-Carotene <=> beta-Carotene (R03824, EC 5.5.1.19). Catalysed by lycopene beta-cyclase: crtY.
3) beta-Carotene => beta-Cryptoxanthin. beta-Carotene + 2 Reduced ferredoxin + H+ + Oxygen <=> beta-Cryptoxanthin + 2 Oxidized ferredoxin + H2O (R07558, EC 1.14.15.24). Catalysed by beta-carotene 3-hydroxylase: HF685_05995.
4) beta-Cryptoxanthin => Zeaxanthin. beta-Cryptoxanthin + 2 Reduced ferredoxin + H+ + Oxygen <=> Zeaxanthin + 2 Oxidized ferredoxin + H2O (R07559, EC 1.14.15.24). Catalysed by beta-carotene 3-hydroxylase: HF685_05995.

[Lutein biosynthesis, plants, lycopene => lutein (module M01040, partly present)]
1) Lycopene => delta-Carotene. Reaction R06963. No gene is listed for this step.
2) delta-Carotene <=> alpha-Carotene (R06962, EC 5.5.1.19). Catalysed by lycopene beta-cyclase: crtY.
3) alpha-Carotene => Zeinoxanthin. alpha-Carotene + 2 Reduced ferredoxin + H+ + Oxygen <=> Zeinoxanthin + 2 Oxidized ferredoxin + H2O (R07530, EC 1.14.15.24). Catalysed by beta-carotene 3-hydroxylase: HF685_05995.
4) Zeinoxanthin => Lutein. Reaction R07531. No gene is listed for this step.

[Further reactions]
  Canthaxanthin => Phoenicoxanthin. Canthaxanthin + 2 Reduced ferredoxin + H+ + Oxygen <=> Phoenicoxanthin + 2 Oxidized ferredoxin + H2O (R07568, EC 1.14.15.24). Catalysed by beta-carotene 3-hydroxylase: HF685_05995.
  Phoenicoxanthin => Astaxanthin. Phoenicoxanthin + 2 Reduced ferredoxin + H+ + Oxygen <=> Astaxanthin + 2 Oxidized ferredoxin + H2O (R07572, EC 1.14.15.24). Catalysed by beta-carotene 3-hydroxylase: HF685_05995.
  Prephytoene diphosphate => 15-cis-Phytoene. Prephytoene diphosphate <=> all-trans-Phytoene + Diphosphate (R07270, EC 2.5.1.32). Catalysed by 15-cis-phytoene synthase: HF685_01820, HF685_04910.
  all-trans-Neurosporene <=> beta-Zeacarotene (R04801, EC 5.5.1.19). Catalysed by lycopene beta-cyclase: crtY.
  beta-Zeacarotene <=> 7,8-Dihydro-beta-carotene (R07856, EC 5.5.1.19). Catalysed by lycopene beta-cyclase: crtY.
  alpha-Cryptoxanthin => Lutein. alpha-Cryptoxanthin + 2 Reduced ferredoxin + H+ + Oxygen <=> Lutein + 2 Oxidized ferredoxin + H2O (R07851, EC 1.14.15.24). Catalysed by beta-carotene 3-hydroxylase: HF685_05995.
  Echinenone => 3'-Hydroxyechinenone. Echinenone + 2 Reduced ferredoxin + H+ + Oxygen <=> 3'-Hydroxyechinenone + 2 Oxidized ferredoxin + H2O (R07561, EC 1.14.15.24). Catalysed by beta-carotene 3-hydroxylase: HF685_05995.
  3'-Hydroxyechinenone => Adonixanthin. 3'-Hydroxyechinenone + 2 Reduced ferredoxin + H+ + Oxygen <=> Adonixanthin + 2 Oxidized ferredoxin + H2O (R07569, EC 1.14.15.24). Catalysed by beta-carotene 3-hydroxylase: HF685_05995.
  Echinenone => 3-Hydroxyechinenone. Echinenone + 2 Reduced ferredoxin + H+ + Oxygen <=> 3-Hydroxyechinenone + 2 Oxidized ferredoxin + H2O (R07562, EC 1.14.15.24). Catalysed by beta-carotene 3-hydroxylase: HF685_05995.
  3-Hydroxyechinenone => Adonixanthin. 3-Hydroxyechinenone + 2 Reduced ferredoxin + H+ + Oxygen <=> Adonixanthin + 2 Oxidized ferredoxin + H2O (R07570, EC 1.14.15.24). Catalysed by beta-carotene 3-hydroxylase: HF685_05995.

[Modules complete in this genome]
  Lycopene biosynthesis, geranylgeranyl-PP => lycopene (M00097)
  Zeaxanthin biosynthesis, lycopene => beta-carotene => zeaxanthin (M01045)
